Organism: Populus trichocarpa
Source: PlantGSEA

Genes (2):
- Potri.003G159100
- Potri.001G071900

Set: KEGG_NADH_DEHYDROGENASE_(UBIQUINONE)_1_ALPHA_SUBCOMPLEX_2
NADH dehydrogenase (ubiquinone) 1 alpha subcomplex 2
